Organism: Helianthus annuus

Inferred computationally, by protein orthology, from the curated rice pathway; names of forms and residue numbers follow that pathway's proteins.

Steps in order:

Step 1: GTP cyclohydrolase II
3 H2O + GTP -> 2,5-diamino-6-(ribosylamino)-4-(3H)-pyrimidinone 5'-phosphate + PPi + HCOOH
Takes place in: cytosol
Catalysed by: GTP cyclohydrolase II, GTP cyclohydrolase II activity (EC 3.5.4.25)
Where:
  2,5-diamino-6-(ribosylamino)-4-(3H)-pyrimidinone 5'-phosphate = 2,5-diamino-4-hydroxy-6-(5-phosphoribosylamino)pyrimidine
  HCOOH = formate
  GTP cyclohydrolase II = any of LOC110881511, LOC110867829
Next: step 2

Step 2: diaminohydroxyphosphoribosylaminopyrimidine deaminase
2,5-diamino-6-(ribosylamino)-4-(3H)-pyrimidinone 5'-phosphate + H2O -> 5-amino-6-(5'-phosphoribosylamino)uracil + NH3
Takes place in: cytosol
Catalysed by: HanXRQr2_Chr16g0764711, diaminohydroxyphosphoribosylaminopyrimidine deaminase activity (EC 3.5.4.26)
Where:
  5-amino-6-(5'-phosphoribosylamino)uracil = 5-amino-6-(5-phospho-beta-D-ribosylamino)uracil
Next: step 3

Step 3: 5-amino-6-(5-phosphoribosylamino)uracil reductase
5-amino-6-(5'-phosphoribosylamino)uracil + NADPH + H+ -> 5-amino-6-(5'-phosphoribitylamino)uracil + NADP+
Takes place in: cytosol
Catalysed by: HanXRQr2_Chr16g0764711, 5-amino-6-(5-phosphoribosylamino)uracil reductase activity (EC 1.1.1.193)
Where:
  5-amino-6-(5'-phosphoribitylamino)uracil = 5-amino-6-(5-phospho-D-ribitylamino)uracil

Step 4: riboflavin synthase
6,7-dimethyl-8-(1-D-ribityl)lumazine -> 5-amino-6-ribitylamino-2,4(1H,3H)-pyrimidinedione + RIB
Takes place in: cytosol
Catalysed by: Homologues of riboflavin synthase (LOC_OS04G42000.1), riboflavin synthase activity (EC 2.5.1.9)
Where:
  5-amino-6-ribitylamino-2,4(1H,3H)-pyrimidinedione = 5-amino-6-(D-ribitylamino)uracil
  RIB = riboflavin(1-)
  Homologues of riboflavin synthase (LOC_OS04G42000.1) = any of LOC110897698, LOC110897701
Next: step 5

Step 5: riboflavin kinase
RIB + ATP -> FMN + ADP
Takes place in: cytosol
Catalysed by: riboflavin kinase, riboflavin kinase activity (EC 2.7.1.26)
Where:
  riboflavin kinase = any of Homologues of haloacid dehalogenase-like hydrolase domain-containing protein 1A (LOC_OS10G32730.1), LOC110929723
  Homologues of haloacid dehalogenase-like hydrolase domain-containing protein 1A (LOC_OS10G32730.1) = any of LOC110939781, LOC110937919, LOC110874796
Next: step 6

Step 6: FAD synthetase
FMN + ATP -> FAD + PPi
Takes place in: cytosol
Catalysed by: LOC110929723, FMN adenylyltransferase activity (EC 2.7.7.2)

Participating genes (9): HanXRQr2_Chr16g0764711, LOC110867829, LOC110874796, LOC110881511, LOC110897698, LOC110897701, LOC110929723, LOC110937919, LOC110939781

Name of the pathway: Flavin biosynthesis
Plant Reactome R-HAN-1119379; GO: FAD biosynthetic process (GO:0006747)

Parent pathway: Cofactor biosyntheses